A KEGG organism pathway
Organism: Sarcophilus harrisii (Tasmanian devil) (Eukaryotes > Animals > Mammals > other Metatheria)
Derived from the reference map by orthology, which does not show that the pathway is active here.

## Interactions and regulation (reference wiring, genes placed by orthology)
Key: -> activation, -| inhibition, => induced expression, =| repressed expression, --- binding, -+- dissociation, ..> indirect effect, -/- lost interaction, ... state change.
VAMP1/VAMP2/VAMP3 -> the complex of SNAP23 + STX1A group (STX1A, STX2, STX3, STX1B, STX4)
VAMP4 -> the complex of SNAP23 + STX1A group
VAMP4 -> the complex of STX16 + STX6 + VTI1B/VTI1A
YKT6 -> the complex of VTI1B/VTI1A + STX8 + STX7
BET1/BET1L -> the complex of SEC22B + GOSR2 + STX5
SEC22B -> the complex of BNIP1 + USE1 + STX18

## Genes
STX4 (100913749): syntaxin-4 isoform X1 [K13502]
STX2 (100914181): syntaxin-2 isoform X1 [K08486]
STX1A (100914393): syntaxin-1A [K04560]
SEC22B (100914476): vesicle-trafficking protein SEC22b [K08517]
STX5 (100914501): syntaxin-5 [K08490]
USE1 (100915307): vesicle transport protein USE1 [K08507]
SNAP23 (100918934): synaptosomal-associated protein 23 [K08508]
VAMP4 (100918994): vesicle-associated membrane protein 4 isoform X1 [K08513]
VAMP2 (100920124): vesicle-associated membrane protein 2 [K13504]
VAMP5 (100920349): vesicle-associated membrane protein 5 [K08514]
STX18 (100920582): syntaxin-18 isoform X1 [K08492]
SNAP29 (100920626): synaptosomal-associated protein 29 [K08509]
STX3 (100920757): syntaxin-3 isoform X1 [K08486]
VTI1B (100922081): vesicle transport through interaction with t-SNAREs homolog 1B [K08493]
STX11 (100923788): syntaxin-11 [K08487]
VTI1A (100923813): vesicle transport through interaction with t-SNAREs homolog 1A isoform X4 [K08493]
GOSR1 (100923969): Golgi SNAP receptor complex member 1 isoform X1 [K08495]
BNIP1 (100924965): vesicle transport protein SEC20 [K08497]
100926423: LOW QUALITY PROTEIN: vesicle-associated membrane protein 7-like [K08515]
VAMP3 (100926744): vesicle-associated membrane protein 3 [K13505]
STX7 (100927093): syntaxin-7 [K08488]
STX16 (100927820): syntaxin-16 isoform X1 [K08489]
VAMP7 (100928754): vesicle-associated membrane protein 7 isoform X1 [K08515]
STX1B (100929548): syntaxin-1B [K08486]
YKT6 (100931365): synaptobrevin homolog YKT6 [K08516]
STX8 (100931765): syntaxin-8 isoform X1 [K08501]
STX17 (100932427): syntaxin-17 [K08491]
VAMP1 (100934200): vesicle-associated membrane protein 1 [K08510]
GOSR2 (100935049): Golgi SNAP receptor complex member 2 isoform X1 [K08496]
STX19 (105750095): LOW QUALITY PROTEIN: syntaxin-19 [K08487]
BET1 (111719490): BET1 homolog [K08504]
STX6 (116419071): syntaxin-6 isoform X1 [K08498]
BET1L (116419963): BET1-like protein [K08504]
VAMP8 (116421250): vesicle-associated membrane protein 8 [K08512]

Name of this pathway: SNARE interactions in vesicular transport - Sarcophilus harrisii (Tasmanian devil)
KEGG pathway shr04130
Class: Genetic Information Processing > Folding, sorting and degradation
